Organism: Helicobacter anseris. Proteins placed by automatic annotation (unreviewed entries).

Sub-pathway: dimethylallyl diphosphate from (2E)-4-hydroxy-3-methylbutenyl diphosphate
Step 1 of 1: 4-hydroxy-3-methylbut-2-enyl diphosphate reductase (EC 1.17.7.4). Genes: ispH (CQA57_05080, A0A3D8J759)
  dimethylallyl diphosphate + 2 oxidized [2Fe-2S]-[ferredoxin] + H2O = (2E)-4-hydroxy-3-methylbut-2-enyl diphosphate + 2 reduced [2Fe-2S]-[ferredoxin] + 2 H(+) [RHEA:24825]
  isopentenyl diphosphate + 2 oxidized [2Fe-2S]-[ferredoxin] + H2O = (2E)-4-hydroxy-3-methylbut-2-enyl diphosphate + 2 reduced [2Fe-2S]-[ferredoxin] + 2 H(+) [RHEA:24488]

Pathway: dimethylallyl diphosphate biosynthesis (isoprenoid biosynthesis) in Helicobacter anseris.
